methyl indole-3-acetate interconversion

Organism: Glycine max
Source: SoyCyc table of 20230103 (computationally predicted pathway/genome database)

Steps:
1. S-adenosyl-L-methionine + (indol-3-yl)acetate => methyl (indol-3-yl)acetate + S-adenosyl-L-homocysteine (EC 2.1.1.278; RXN-9825)
   enzyme: indole-3-acetate carboxyl methyltransferase, encoded by Glyma.02G295300, Glyma.08G322300, Glyma.14G018100, Glyma.18G089800
   follows step 2
2. methyl (indol-3-yl)acetate + H2O => H+ + (indol-3-yl)acetate + methanol (EC 3.1.1.1; RXN-10711)
   no enzyme is linked to this step in the database

Genes (4): Glyma.02G295300, Glyma.08G322300, Glyma.14G018100, Glyma.18G089800

Identifier: PWY-6303
Synonyms: MeIAA interconversion; Methyl IAA biosynthesis
Pathway class: Auxin Biosynthesis; Metabolite Interconversion
Linked pathways: (indol-3-yl)acetate -> indole-3-acetate biosynthesis II
Evidence in the reference record: experimental
References: PMID 16169896, 18467465

Summary (from the reference record of this pathway):
Indole-3-acetic acid (IAA) is an abundant form of the potent phytohormone auxin. It affects many aspects of plant growth and development and also participates in responses to biotic and abiotic stimuli [PMID 15749753, 18541211]. IAA can be conjugated to a number of small molecules, including sugars and amino acids and it can be modified with additional functional groups, including a methyl group. All of these additions, including methylation, can affect the biological activity and biochemical properties of this important hormone [PMID 15749753]. The biological relevance of methyl IAA (MeIAA) is still under investigation. The addition of a methyl group to IAA converts it from an acid to a nonpolar compound and should enable it to cross membranes more easily. [PMID 18467465]. Some experiments suggest that MeIAA is an inactive form of IAA [PMID 18467465]. On the other hand, several studies have shown that the exogenous application of MeIAA can cause auxin-like phenotypic changes in plants, and, in some cases, the phenotypes are even stronger than when IAA is applied directly [PMID 16169896, 17926040]. Therefore, if MeIAA is inactive, this suggests that plants must have adequate levels of MeIAA methylesterase activity to convert exogenously applied MeIAA to IAA. Endogenous MeIAA, like methyl salicylate [PMID 17916738], may be a transport form of the hormone that is moved from its site of production to a site of auxin activity and then transformed into active IAA by methylesterases [PMID 18467465]. MeIAA is difficult to detect in plants [PMID 16169896, 18467465], and this compound only accumulates at very low levels in Arabidopsis [PMID 18367217] however it has been observed in a number of plant species (catalogued in KNApSAcK). In addition, the phenotypic effects caused by changes the levels of IAMT or MES activity in plants argue that this pathway is important for normal plant growth and development [PMID 16169896, 18467465]. Additional work will be needed to clarify the biological role of MeIAA and to identify the taxonomic distribution of this pathway that can reversibly methylate an important regulator of plant growth, development, and environmental response. Please note: Neither MeIAA nor MeIAA methylesterase activity have been experimentally verified in Populus trichocarpa or Picea glauca even though both have active IAA methyltransferases [PMID 17499822, 19369216]. However, it seems likely that the back reaction occurs. Notably, Populus trichocarpa and other Picea species do have predicted proteins with high similarity to the MeIAA methylesterase from Arabidopsis.
